Glycolysis in Jaculus jaculus

Class: Carbohydrate degradation. Proteins placed by automatic annotation (unreviewed entries).

Sub-pathway: D-glyceraldehyde 3-phosphate and glycerone phosphate from D-glucose
Step 1 of 4: hexokinase (EC 2.7.1.1); glucokinase (EC 2.7.1.2). Genes: Hkdc1 (A0A8C5KX92)
  D-glucose + ATP = D-glucose 6-phosphate + ADP + H(+) [RHEA:17825]
  a D-hexose + ATP = a D-hexose 6-phosphate + ADP + H(+) [RHEA:22740]
Step 1 of 4: hexokinase (EC 2.7.1.1); glucokinase (EC 2.7.1.2). Genes: Hk3 (A0A8C5KED8), Hk1 (A0A8C5KZG8), Hk2 (A0A8C5LH32)
  D-glucose + ATP = D-glucose 6-phosphate + ADP + H(+) [RHEA:17825]
  a D-hexose + ATP = a D-hexose 6-phosphate + ADP + H(+) [RHEA:22740]
  D-fructose + ATP = D-fructose 6-phosphate + ADP + H(+) [RHEA:16125]
Step 1 of 4: hexokinase (EC 2.7.1.1); glucokinase (EC 2.7.1.2); mannokinase (EC 2.7.1.7). Genes: Gck (A0A8C5L792)
  D-glucose + ATP = D-glucose 6-phosphate + ADP + H(+) [RHEA:17825]
  a D-hexose + ATP = a D-hexose 6-phosphate + ADP + H(+) [RHEA:22740]
  D-fructose + ATP = D-fructose 6-phosphate + ADP + H(+) [RHEA:16125]
  D-mannose + ATP = D-mannose 6-phosphate + ADP + H(+) [RHEA:11028]
Step 2 of 4: glucose-6-phosphate isomerase (EC 5.3.1.9). Genes: Gpi (A0A8C5K4Q1)
  alpha-D-glucose 6-phosphate = beta-D-fructose 6-phosphate [RHEA:11816]
Step 3 of 4: 6-phosphofructokinase (EC 2.7.1.11). Genes: Pfkl (A0A8C5L4R7), Pfkm (A0A8C5L8C9)
  beta-D-fructose 6-phosphate + ATP = beta-D-fructose 1,6-bisphosphate + ADP + H(+) [RHEA:16109]
Step 4 of 4: fructose-bisphosphate aldolase (EC 4.1.2.13). Genes: ENSJJAG00000004376.1 (A0A8C5K1Z3), Aldoc (A0A8C5KLT3), Aldob (A0A8C5L014), Aldoa (A0A8C5L1C4)
  beta-D-fructose 1,6-bisphosphate = D-glyceraldehyde 3-phosphate + dihydroxyacetone phosphate [RHEA:14729]

Sub-pathway: D-glyceraldehyde 3-phosphate from glycerone phosphate
Step 1 of 1: triose-phosphate isomerase (EC 5.3.1.1); methylglyoxal synthase (EC 4.2.3.3). Genes: Tpi1 (A0A8C5LD93)
  D-glyceraldehyde 3-phosphate = dihydroxyacetone phosphate [RHEA:18585]
  dihydroxyacetone phosphate = methylglyoxal + phosphate [RHEA:17937]

Sub-pathway: pyruvate from D-glyceraldehyde 3-phosphate
Step 1 of 5: glyceraldehyde-3-phosphate dehydrogenase (phosphorylating) (EC 1.2.1.12); glyceraldehyde-3-phosphate dehydrogenase (NAD(P)(+)) (phosphorylating) (EC 1.2.1.59). Genes: Gapdhs (A0A8C5K693)
  D-glyceraldehyde 3-phosphate + phosphate + NAD(+) = (2R)-3-phospho-glyceroyl phosphate + NADH + H(+) [RHEA:10300]
Step 1 of 5: glyceraldehyde-3-phosphate dehydrogenase (phosphorylating) (EC 1.2.1.12); glyceraldehyde-3-phosphate dehydrogenase (NAD(P)(+)) (phosphorylating) (EC 1.2.1.59). Genes: LOC123454227 (A0A8C5KRS6)
  D-glyceraldehyde 3-phosphate + phosphate + NAD(+) = (2R)-3-phospho-glyceroyl phosphate + NADH + H(+) [RHEA:10300]
  S-nitroso-L-cysteinyl-[GAPDH] + L-cysteinyl-[protein] = L-cysteinyl-[GAPDH] + S-nitroso-L-cysteinyl-[protein] [RHEA:66684]
Step 2 of 5: phosphoglycerate kinase (EC 2.7.2.3). Genes: Pgk2 (A0A8C5JYE9)
  (2R)-3-phosphoglycerate + ATP = (2R)-3-phospho-glyceroyl phosphate + ADP [RHEA:14801]
Step 2 of 5: phosphoglycerate kinase (EC 2.7.2.3); non-specific serine/threonine protein kinase (EC 2.7.11.1). Genes: ENSJJAG00000000308.1 (A0A8C5JX13), ENSJJAG00000023664.1 (A0A8C5LIR6)
  (2R)-3-phosphoglycerate + ATP = (2R)-3-phospho-glyceroyl phosphate + ADP [RHEA:14801]
  L-seryl-[protein] + ATP = O-phospho-L-seryl-[protein] + ADP + H(+) [RHEA:17989]
Step 4 of 5: phosphopyruvate hydratase (EC 4.2.1.11). Genes: LOC101600994 (A0A8C5JYT9), Eno4 (A0A8C5KID1), ENSJJAG00000014603.1 (A0A8C5KM29), LOC123460164 (A0A8C5KQE8), LOC101614435 (A0A8C5LA89)
  (2R)-2-phosphoglycerate = phosphoenolpyruvate + H2O [RHEA:10164]
Step 5 of 5: pyruvate kinase (EC 2.7.1.40); non-specific protein-tyrosine kinase (EC 2.7.10.2); non-specific serine/threonine protein kinase (EC 2.7.11.1). Genes: Pkm (A0A8C5K1H9), Pklr (A0A8C5L4F1)
  pyruvate + ATP = phosphoenolpyruvate + ADP + H(+) [RHEA:18157]
  L-tyrosyl-[protein] + ATP = O-phospho-L-tyrosyl-[protein] + ADP + H(+) [RHEA:10596]
  L-threonyl-[protein] + ATP = O-phospho-L-threonyl-[protein] + ADP + H(+) [RHEA:46608]
Step 5 of 5: pyruvate kinase (EC 2.7.1.40); non-specific serine/threonine protein kinase (EC 2.7.11.1); non-specific protein-tyrosine kinase (EC 2.7.10.2). Genes: Pklr (A0A8C5P278)
  pyruvate + ATP = phosphoenolpyruvate + ADP + H(+) [RHEA:18157]
  L-threonyl-[protein] + ATP = O-phospho-L-threonyl-[protein] + ADP + H(+) [RHEA:46608]
  L-tyrosyl-[protein] + ATP = O-phospho-L-tyrosyl-[protein] + ADP + H(+) [RHEA:10596]

Not placed at a step:
Other members. Genes: LOC101600244 (A0A8C5K4Z8), ENSJJAG00000017187.1 (A0A8C5KVX5), Eno2 (A0A8C5L6Y0), LOC101593834 (A0A8C5NUH6), ENSJJAG00000021250.1 (A0A8C5P3N2)
